Pathway: Glycine, serine and threonine metabolism - Thrips palmi (melon thrips)
KEGG pathway tpal00260
Organism: Thrips palmi (melon thrips) (Eukaryotes > Animals > Insects > other Insecta)
The steps and any description are KEGG's general ones. This genome's genes are matched to them by orthology.
Class: Metabolism > Amino acid metabolism

Serine is derived from 3-phospho-D-glycerate, an intermediate of glycolysis, and glycine is derived from serine. Threonine is an essential amino acid, which animals cannot synthesize. In bacteria and plants, threonine is derived from aspartate.

## Serine biosynthesis, glycerate-3P => serine (module M00020, complete in this genome)
1. 3-Phospho-D-glycerate <=> 3-Phosphonooxypyruvate. 3-Phospho-D-glycerate + NAD+ <=> 3-Phosphonooxypyruvate + NADH + H+ (R01513, EC 1.1.1.95). Catalysed by D-3-phosphoglycerate dehydrogenase / 2-oxoglutarate reductase: 117643602.
2. 3-Phosphonooxypyruvate <=> O-Phospho-L-serine. O-Phospho-L-serine + 2-Oxoglutarate <=> 3-Phosphonooxypyruvate + L-Glutamate (R04173, EC 2.6.1.52). Catalysed by phosphoserine aminotransferase: 117649523.
3. O-Phospho-L-serine => L-Serine. O-Phospho-L-serine + H2O <=> L-Serine + Orthophosphate (R00582, EC 3.1.3.3). Catalysed by phosphoserine phosphatase: aay (117651603).

## Glycine cleavage system (module M00621, complete in this genome)
1. Glycine + Lipoylprotein <=> [Protein]-S8-aminomethyldihydrolipoyllysine + CO2 (R03425, EC 1.4.4.2). Catalysed by glycine cleavage system P protein (glycine dehydrogenase): 117648455.
2. [Protein]-S8-aminomethyldihydrolipoyllysine + Tetrahydrofolate <=> Dihydrolipoylprotein + 5,10-Methylenetetrahydrofolate + Ammonia (R04125, EC 2.1.2.10). Catalysed by glycine cleavage system T protein (aminomethyltransferase): 117645115.
3. Dihydrolipoylprotein => Lipoylprotein. Dihydrolipoylprotein + NAD+ <=> Lipoylprotein + NADH + H+ (R03815, EC 1.8.1.4). Catalysed by dihydrolipoyl dehydrogenase: 117646925.
4. From the substrate of step 2: Glycine + Tetrahydrofolate => Ammonia + 5,10-Methylenetetrahydrofolate. Glycine + Tetrahydrofolate + NAD+ <=> 5,10-Methylenetetrahydrofolate + Ammonia + CO2 + NADH + H+ (R01221, EC 1.4.1.27). Catalysed by glycine cleavage system P protein (glycine dehydrogenase): 117648455; dihydrolipoyl dehydrogenase: 117646925; glycine cleavage system T protein (aminomethyltransferase): 117645115; glycine cleavage system H protein: ppl (117640538).

## Cysteine biosynthesis, homocysteine + serine => cysteine (module M00338, complete in this genome)
1. L-Serine + L-Homocysteine => L-Cystathionine. L-Serine + L-Homocysteine <=> L-Cystathionine + H2O (R01290, EC 4.2.1.22). Catalysed by cystathionine beta-synthase: 117640650, 117640651.
2. L-Cystathionine <=> L-Cysteine. L-Cystathionine + H2O <=> L-Cysteine + Ammonia + 2-Oxobutanoate (R01001, EC 4.4.1.1). Catalysed by cystathionine gamma-lyase: Cth (117645419).

## Further reactions
Glycine <=> L-Serine. 5,10-Methylenetetrahydrofolate + Glycine + H2O <=> Tetrahydrofolate + L-Serine (R00945, EC 2.1.2.1). Catalysed by glycine hydroxymethyltransferase: Shmt (117649964), 117653984.
L-Serine => Pyruvate. L-Serine <=> Pyruvate + Ammonia (R00220, EC 4.3.1.19). Catalysed by threonine dehydratase: 117644617.
Sarcosine => Glycine. Sarcosine + Tetrahydrofolate + Electron-transferring flavoprotein <=> Glycine + 5,10-Methylenetetrahydrofolate + Reduced electron-transferring flavoprotein (R00611, EC 1.5.8.3). Catalysed by sarcosine dehydrogenase: Sardh (117641156).
Betaine aldehyde => Betaine. Betaine aldehyde + NAD+ + H2O <=> Betaine + NADH + 2 H+ (R02565, EC 1.2.1.8). Catalysed by aldehyde dehydrogenase family 7 member A1: Aldh7A1 (117644889).
Betaine aldehyde => Betaine. Betaine aldehyde + NADP+ + H2O <=> Betaine + NADPH + 2 H+ (R02566, EC 1.2.1.8). Catalysed by aldehyde dehydrogenase family 7 member A1: Aldh7A1.
L-Threonine <=> Glycine. L-Threonine <=> Glycine + Acetaldehyde (R00751, EC 4.1.2.48). Catalysed by threonine aldolase: 117649989.
Glycine <=> Sarcosine. S-Adenosyl-L-methionine + Glycine <=> S-Adenosyl-L-homocysteine + Sarcosine (R00367, EC 2.1.1.20). Catalysed by glycine N-methyltransferase: 117647128.
Glycine <=> L-2-Amino-3-oxobutanoic acid. Acetyl-CoA + Glycine <=> CoA + L-2-Amino-3-oxobutanoic acid (R00371, EC 2.3.1.29). Catalysed by glycine C-acetyltransferase: Gcat (117648454).
Glycine <=> Glyoxylate. Glycine + 2-Oxoglutarate <=> Glyoxylate + L-Glutamate (R00372, EC 2.6.1.44). Catalysed by alanine-glyoxylate transaminase / (R)-3-amino-2-methylpropionate-pyruvate transaminase: 117645061; alanine-glyoxylate transaminase / serine-glyoxylate transaminase / serine-pyruvate transaminase: 117649418, 117649419.
Glycine => 5-Aminolevulinate. Succinyl-CoA + Glycine <=> 5-Aminolevulinate + CoA + CO2 (R00830, EC 2.3.1.37). Catalysed by 5-aminolevulinate synthase: Alas (117639521).
Glycine <=> L-Allothreonine. L-Allothreonine <=> Glycine + Acetaldehyde (R06171, EC 4.1.2.48). Catalysed by threonine aldolase: 117649989.
L-Threonine => 2-Oxobutanoate. L-Threonine <=> 2-Oxobutanoate + Ammonia (R00996, EC 4.3.1.19). Catalysed by threonine dehydratase: 117644617.
L-Threonine => L-2-Amino-3-oxobutanoic acid. L-Threonine + NAD+ <=> L-2-Amino-3-oxobutanoic acid + NADH + H+ (R01465, EC 1.1.1.103). Catalysed by threonine 3-dehydrogenase: Tdh (117641978).
L-Serine <=> Hydroxypyruvate. L-Serine + Pyruvate <=> Hydroxypyruvate + L-Alanine (R00585, EC 2.6.1.51). Catalysed by alanine-glyoxylate transaminase / serine-glyoxylate transaminase / serine-pyruvate transaminase: 117649418, 117649419.
L-Serine <=> Glycine. L-Serine + Glyoxylate <=> Hydroxypyruvate + Glycine (R00588, EC 2.6.1.45). Catalysed by alanine-glyoxylate transaminase / serine-glyoxylate transaminase / serine-pyruvate transaminase: 117649418, 117649419.
L-Serine => L-Cysteine. L-Serine + Hydrogen sulfide <=> L-Cysteine + H2O (R00891, EC 4.2.1.22). Catalysed by cystathionine beta-synthase: 117640650, 117640651.
D-Glycerate <=> Hydroxypyruvate. D-Glycerate + NAD+ <=> Hydroxypyruvate + NADH + H+ (R01388, EC 1.1.1.81). Catalysed by glyoxylate/hydroxypyruvate reductase: 117644280.
D-Glycerate <=> Hydroxypyruvate. D-Glycerate + NADP+ <=> Hydroxypyruvate + NADPH + H+ (R01392, EC 1.1.1.79, 1.1.1.81). Catalysed by glyoxylate/hydroxypyruvate reductase: 117644280.
D-Glycerate => 2-Phospho-D-glycerate. D-Glycerate + ATP <=> 2-Phospho-D-glycerate + ADP (R08572, EC 2.7.1.165). Catalysed by glycerate 2-kinase: 117647573.
2-Phospho-D-glycerate <=> 3-Phospho-D-glycerate (R01518, EC 5.4.2.11). Catalysed by 2,3-bisphosphoglycerate-dependent phosphoglycerate mutase: 117641439, 117646789.

## Modules complete in this genome
Serine biosynthesis, glycerate-3P => serine (M00020)
Cysteine biosynthesis, homocysteine + serine => cysteine (M00338)
Glycine cleavage system (M00621)
